Organism: Oryza sativa ssp. japonica
Source: MapMan bin assignment (PLAZA 5.0)

Transferase (1):
- LOC4344180 (uncharacterized LOC4344180)

Alpha-1,3-glucosyltransferase (1):
- LOC4330363 (dolichyl pyrophosphate Glc1Man9GlcNAc2 alpha-1,3-glucosyltransferase)

Alpha-1,2 glucosyltransferase (1):
LOC4336325

Flippase (1):
- LOC4343254 (uncharacterized LOC4343254)

ALG13-ALG14 transferase heterodimer (2):
- LOC4329330 (uncharacterized LOC4329330)
- LOC4333143 (uncharacterized LOC4333143)

Beta-1,4-mannosyl-transferase (1):
- LOC4331831 (UDP-glycosyltransferase TURAN)

Alpha-1,3/1,6-mannosyltransferase (1):
- LOC4336813 (uncharacterized LOC4336813)

Alpha-1,2-mannosyltransferase (1):
LOC4352649

Alpha-1,6 mannosyltransferase (1):
- LOC4336560 (dol-P-Man:Man(7)GlcNAc(2)-PP-Dol alpha-1,6-mannosyltransferase)

Alpha-1,2-mannosyltransferase (1):
- LOC4325533 (alpha-1,2-mannosyltransferase ALG9)

Alpha-1,3-glucosyltransferase (1):
LOC4342475

MapMan bin: Protein modification > glycosylation > N-linked glycosylation > dolichol-phosphate-linked oligosaccharide precursor assembly
Identifier: 18.1.1.4
Parent bin: Protein modification > glycosylation > N-linked glycosylation
Child terms with annotated genes: Protein modification > glycosylation > N-linked glycosylation > dolichol-phosphate-linked oligosaccharide precursor assembly > UDP-N-acetylglucosamine-phosphate transferase (ALG7) (1); Protein modification > glycosylation > N-linked glycosylation > dolichol-phosphate-linked oligosaccharide precursor assembly > alpha-1,3-glucosyltransferase (ALG8) (1); Protein modification > glycosylation > N-linked glycosylation > dolichol-phosphate-linked oligosaccharide precursor assembly > alpha-1,2 glucosyltransferase (ALG10) (1); Protein modification > glycosylation > N-linked glycosylation > dolichol-phosphate-linked oligosaccharide precursor assembly > flippase (RFT1) (1); Protein modification > glycosylation > N-linked glycosylation > dolichol-phosphate-linked oligosaccharide precursor assembly > ALG13-ALG14 UDP-N-acetylglucosamine transferase heterodimer (2); Protein modification > glycosylation > N-linked glycosylation > dolichol-phosphate-linked oligosaccharide precursor assembly > beta-1,4-mannosyl-transferase (ALG1) (1); Protein modification > glycosylation > N-linked glycosylation > dolichol-phosphate-linked oligosaccharide precursor assembly > alpha-1,3/1,6-mannosyltransferase (ALG2) (1); Protein modification > glycosylation > N-linked glycosylation > dolichol-phosphate-linked oligosaccharide precursor assembly > alpha-1,2-mannosyltransferase (ALG11) (1); Protein modification > glycosylation > N-linked glycosylation > dolichol-phosphate-linked oligosaccharide precursor assembly > alpha-1,6 mannosyltransferase (ALG12) (1); Protein modification > glycosylation > N-linked glycosylation > dolichol-phosphate-linked oligosaccharide precursor assembly > alpha-1,2-mannosyltransferase (ALG9) (1); Protein modification > glycosylation > N-linked glycosylation > dolichol-phosphate-linked oligosaccharide precursor assembly > alpha-1,3-glucosyltransferase (ALG6) (1)
